Protoheme biosynthesis in Usitatibacter rugosus

Class: Porphyrin-containing compound metabolism. Proteins placed by automatic annotation (unreviewed entries).

Sub-pathway: protoheme from protoporphyrin-IX
Step 1 of 1: protoporphyrin ferrochelatase (EC 4.98.1.1); coproporphyrin ferrochelatase (EC 4.99.1.9). Genes: hemH (DSM104443_01603, A0A6M4GT87)
  heme b + 2 H(+) = protoporphyrin IX + Fe(2+) [RHEA:22584]
  Fe-coproporphyrin III + 2 H(+) = coproporphyrin III + Fe(2+) [RHEA:49572]

Not placed at a step:
Other members. Genes: hemY (DSM104443_04214, A0A6M4H0V9)
